Menaquinone biosynthesis in Photorhabdus namnaonensis

Class: Quinol/quinone metabolism. Proteins placed by automatic annotation (unreviewed entries).

Sub-pathway: menaquinol from 1,4-dihydroxy-2-naphthoate
Step 1 of 2: 1,4-dihydroxy-2-naphthoate polyprenyltransferase (EC 2.5.1.74). Genes: menA (Phpb_00030, A0A1B8YP20)
  an all-trans-polyprenyl diphosphate + 1,4-dihydroxy-2-naphthoate + H(+) = a 2-demethylmenaquinol + CO2 + diphosphate [RHEA:26478]
Step 2 of 2: demethylmenaquinone methyltransferase (EC 2.1.1.163); 2-methoxy-6-polyprenyl-1,4-benzoquinol methylase (EC 2.1.1.201). Genes: ubiE (Phpb_04473, A0A1B8YBT4)
  a 2-demethylmenaquinol + S-adenosyl-L-methionine = a menaquinol + S-adenosyl-L-homocysteine + H(+) [RHEA:42640]
  a 2-methoxy-6-(all-trans-polyprenyl)benzene-1,4-diol + S-adenosyl-L-methionine = a 5-methoxy-2-methyl-3-(all-trans-polyprenyl)benzene-1,4-diol + S-adenosyl-L-homocysteine + H(+) [RHEA:28286]

Not placed at a step:
Member: o-succinylbenzoate synthase (EC 4.2.1.113). Genes: menC (Phpb_01519, A0A1B8YJY4)
  (1R,6R)-6-hydroxy-2-succinyl-cyclohexa-2,4-diene-1-carboxylate = 2-succinylbenzoate + H2O [RHEA:10196]
Member: isochorismate synthase (EC 5.4.4.2). Genes: menF (Phpb_01515, A0A1B8YK58)
  chorismate = isochorismate [RHEA:18985]
Member: 2-succinyl-5-enolpyruvyl-6-hydroxy-3-cyclohexene-1-carboxylic-acid synthase (EC 2.2.1.9). Genes: menD (Phpb_01516, A0A1B8YJZ7)
  isochorismate + 2-oxoglutarate + H(+) = 5-enolpyruvoyl-6-hydroxy-2-succinyl-cyclohex-3-ene-1-carboxylate + CO2 [RHEA:25593]
Member: 2-succinyl-6-hydroxy-2,4-cyclohexadiene-1-carboxylate synthase (EC 4.2.99.20). Genes: menH (Phpb_01517, A0A1B8YJZ8)
  5-enolpyruvoyl-6-hydroxy-2-succinyl-cyclohex-3-ene-1-carboxylate = (1R,6R)-6-hydroxy-2-succinyl-cyclohexa-2,4-diene-1-carboxylate + pyruvate [RHEA:25597]
Member: 1,4-dihydroxy-2-naphthoyl-CoA hydrolase (EC 3.1.2.28). Genes: ydiI (Phpb_03563, A0A1B8YEL0)
  1,4-dihydroxy-2-naphthoyl-CoA + H2O = 1,4-dihydroxy-2-naphthoate + CoA + H(+) [RHEA:26309]
Member: 1,4-dihydroxy-2-naphthoyl-CoA synthase (EC 4.1.3.36). Genes: menB (Phpb_01518, A0A1B8YJT5)
  2-succinylbenzoyl-CoA + H(+) = 1,4-dihydroxy-2-naphthoyl-CoA + H2O [RHEA:26562]
